Pathway: Ribosome biogenesis in eukaryotes - Mercurialis annua (annual mercury) (part 2 of 2)
KEGG pathway mean03008
Organism: Mercurialis annua (annual mercury) (Eukaryotes > Plants > Eudicots > Spurge family)
The steps and any description are KEGG's general ones. This genome's genes are matched to them by orthology.
Only part of this genome's gene assignments is listed here.

[Genes]
126662635: large subunit 28S/25S ribosomal RNA [K01982]
126662636: large subunit 28S/25S ribosomal RNA [K01982]
126662637: large subunit 28S/25S ribosomal RNA [K01982]
126662639: large subunit 28S/25S ribosomal RNA [K01982]
126662640: large subunit 28S/25S ribosomal RNA [K01982]
126662642: large subunit 28S/25S ribosomal RNA [K01982]
126662643: large subunit 28S/25S ribosomal RNA [K01982]
126662644: large subunit 28S/25S ribosomal RNA [K01982]
126662675: large subunit 28S/25S ribosomal RNA [K01982]
126662676: large subunit 28S/25S ribosomal RNA [K01982]
126662679: large subunit 28S/25S ribosomal RNA [K01982]
126662680: large subunit 28S/25S ribosomal RNA [K01982]
126662681: large subunit 28S/25S ribosomal RNA [K01982]
126662682: large subunit 28S/25S ribosomal RNA [K01982]
126662683: large subunit 28S/25S ribosomal RNA [K01982]
126662684: large subunit 28S/25S ribosomal RNA [K01982]
126662685: large subunit 28S/25S ribosomal RNA [K01982]
126662686: large subunit 28S/25S ribosomal RNA [K01982]
126662687: large subunit 28S/25S ribosomal RNA [K01982]
126662688: large subunit 28S/25S ribosomal RNA [K01982]
126662690: large subunit 28S/25S ribosomal RNA [K01982]
126662691: large subunit 28S/25S ribosomal RNA [K01982]
126662692: large subunit 28S/25S ribosomal RNA [K01982]
126662693: large subunit 28S/25S ribosomal RNA [K01982]
126662724: large subunit 28S/25S ribosomal RNA [K01982]
126662725: large subunit 28S/25S ribosomal RNA [K01982]
126662726: large subunit 28S/25S ribosomal RNA [K01982]
126662727: large subunit 28S/25S ribosomal RNA [K01982]
126662728: large subunit 28S/25S ribosomal RNA [K01982]
126662730: large subunit 28S/25S ribosomal RNA [K01982]
126662731: large subunit 28S/25S ribosomal RNA [K01982]
126662732: large subunit 28S/25S ribosomal RNA [K01982]
126662733: large subunit 28S/25S ribosomal RNA [K01982]
126662734: large subunit 28S/25S ribosomal RNA [K01982]
126662735: large subunit 28S/25S ribosomal RNA [K01982]
126662736: large subunit 28S/25S ribosomal RNA [K01982]
126662737: large subunit 28S/25S ribosomal RNA [K01982]
126662738: large subunit 28S/25S ribosomal RNA [K01982]
126662739: large subunit 28S/25S ribosomal RNA [K01982]
126662765: large subunit 28S/25S ribosomal RNA [K01982]
126662766: large subunit 28S/25S ribosomal RNA [K01982]
126662767: large subunit 28S/25S ribosomal RNA [K01982]
126662769: large subunit 28S/25S ribosomal RNA [K01982]
126662770: large subunit 28S/25S ribosomal RNA [K01982]
126662771: large subunit 28S/25S ribosomal RNA [K01982]
126662772: large subunit 28S/25S ribosomal RNA [K01982]
126662773: large subunit 28S/25S ribosomal RNA [K01982]
126662774: large subunit 28S/25S ribosomal RNA [K01982]
126662776: large subunit 28S/25S ribosomal RNA [K01982]
126662777: large subunit 28S/25S ribosomal RNA [K01982]
126662778: large subunit 28S/25S ribosomal RNA [K01982]
126662779: large subunit 28S/25S ribosomal RNA [K01982]
126662806: large subunit 28S/25S ribosomal RNA [K01982]
126662807: large subunit 28S/25S ribosomal RNA [K01982]
126662808: large subunit 28S/25S ribosomal RNA [K01982]
126662809: large subunit 28S/25S ribosomal RNA [K01982]
126662811: large subunit 28S/25S ribosomal RNA [K01982]
126662812: large subunit 28S/25S ribosomal RNA [K01982]
126662813: large subunit 28S/25S ribosomal RNA [K01982]
126662814: large subunit 28S/25S ribosomal RNA [K01982]
126662815: large subunit 28S/25S ribosomal RNA [K01982]
126662818: large subunit 28S/25S ribosomal RNA [K01982]
126662819: large subunit 28S/25S ribosomal RNA [K01982]
126662820: large subunit 28S/25S ribosomal RNA [K01982]
126662845: large subunit 28S/25S ribosomal RNA [K01982]
126662846: large subunit 28S/25S ribosomal RNA [K01982]
126662847: large subunit 28S/25S ribosomal RNA [K01982]
126662848: large subunit 28S/25S ribosomal RNA [K01982]
126662849: large subunit 28S/25S ribosomal RNA [K01982]
126662850: large subunit 28S/25S ribosomal RNA [K01982]
126662851: large subunit 28S/25S ribosomal RNA [K01982]
126662852: large subunit 28S/25S ribosomal RNA [K01982]
126662853: large subunit 28S/25S ribosomal RNA [K01982]
126662854: large subunit 28S/25S ribosomal RNA [K01982]
126662856: large subunit 28S/25S ribosomal RNA [K01982]
126662857: large subunit 28S/25S ribosomal RNA [K01982]
126662875: large subunit 28S/25S ribosomal RNA [K01982]
126662876: large subunit 28S/25S ribosomal RNA [K01982]
126662877: large subunit 28S/25S ribosomal RNA [K01982]
126662878: large subunit 28S/25S ribosomal RNA [K01982]
126662879: large subunit 28S/25S ribosomal RNA [K01982]
126662880: large subunit 28S/25S ribosomal RNA [K01982]
126662882: large subunit 28S/25S ribosomal RNA [K01982]
126662883: large subunit 28S/25S ribosomal RNA [K01982]
126662884: large subunit 28S/25S ribosomal RNA [K01982]
126662905: large subunit 28S/25S ribosomal RNA [K01982]
126662906: large subunit 28S/25S ribosomal RNA [K01982]
126662907: large subunit 28S/25S ribosomal RNA [K01982]
126662908: large subunit 28S/25S ribosomal RNA [K01982]
126662910: large subunit 28S/25S ribosomal RNA [K01982]
126662911: large subunit 28S/25S ribosomal RNA [K01982]
126662912: large subunit 28S/25S ribosomal RNA [K01982]
126662913: large subunit 28S/25S ribosomal RNA [K01982]
126662914: large subunit 28S/25S ribosomal RNA [K01982]
126662915: large subunit 28S/25S ribosomal RNA [K01982]
126662934: large subunit 28S/25S ribosomal RNA [K01982]
126662935: large subunit 28S/25S ribosomal RNA [K01982]
126662936: large subunit 28S/25S ribosomal RNA [K01982]
126662937: large subunit 28S/25S ribosomal RNA [K01982]
126662938: large subunit 28S/25S ribosomal RNA [K01982]
126662940: large subunit 28S/25S ribosomal RNA [K01982]
126662941: large subunit 28S/25S ribosomal RNA [K01982]
126662942: large subunit 28S/25S ribosomal RNA [K01982]
126662943: large subunit 28S/25S ribosomal RNA [K01982]
126662944: large subunit 28S/25S ribosomal RNA [K01982]
126662963: large subunit 28S/25S ribosomal RNA [K01982]
126662964: large subunit 28S/25S ribosomal RNA [K01982]
126662965: large subunit 28S/25S ribosomal RNA [K01982]
126662966: large subunit 28S/25S ribosomal RNA [K01982]
126662969: large subunit 28S/25S ribosomal RNA [K01982]
126662970: large subunit 28S/25S ribosomal RNA [K01982]
126662971: large subunit 28S/25S ribosomal RNA [K01982]
126662973: large subunit 28S/25S ribosomal RNA [K01982]
126662974: large subunit 28S/25S ribosomal RNA [K01982]
126662986: large subunit 28S/25S ribosomal RNA [K01982]
126662987: large subunit 28S/25S ribosomal RNA [K01982]
126662988: large subunit 28S/25S ribosomal RNA [K01982]
126662989: large subunit 28S/25S ribosomal RNA [K01982]
126662990: large subunit 28S/25S ribosomal RNA [K01982]
126662991: large subunit 28S/25S ribosomal RNA [K01982]
126662992: large subunit 28S/25S ribosomal RNA [K01982]
126662994: large subunit 28S/25S ribosomal RNA [K01982]
126662995: large subunit 28S/25S ribosomal RNA [K01982]
126662996: large subunit 28S/25S ribosomal RNA [K01982]
126662997: large subunit 28S/25S ribosomal RNA [K01982]
126662998: large subunit 28S/25S ribosomal RNA [K01982]
126662999: large subunit 28S/25S ribosomal RNA [K01982]
126663000: large subunit 28S/25S ribosomal RNA [K01982]
126663001: large subunit 28S/25S ribosomal RNA [K01982]
126663002: large subunit 28S/25S ribosomal RNA [K01982]
126663003: large subunit 28S/25S ribosomal RNA [K01982]
126663005: large subunit 28S/25S ribosomal RNA [K01982]
126663006: large subunit 28S/25S ribosomal RNA [K01982]
126663007: large subunit 28S/25S ribosomal RNA [K01982]
126663008: large subunit 28S/25S ribosomal RNA [K01982]
126663009: large subunit 28S/25S ribosomal RNA [K01982]
126663010: large subunit 28S/25S ribosomal RNA [K01982]
126663011: large subunit 28S/25S ribosomal RNA [K01982]
126663012: large subunit 28S/25S ribosomal RNA [K01982]
126663013: large subunit 28S/25S ribosomal RNA [K01982]
126663014: large subunit 28S/25S ribosomal RNA [K01982]
126663077: large subunit 28S/25S ribosomal RNA [K01982]
126663079: large subunit 28S/25S ribosomal RNA [K01982]
126663080: large subunit 28S/25S ribosomal RNA [K01982]
126663081: large subunit 28S/25S ribosomal RNA [K01982]
126663082: large subunit 28S/25S ribosomal RNA [K01982]
126663083: large subunit 28S/25S ribosomal RNA [K01982]
126663084: large subunit 28S/25S ribosomal RNA [K01982]
126663085: large subunit 28S/25S ribosomal RNA [K01982]
126663104: large subunit 28S/25S ribosomal RNA [K01982]
126663105: large subunit 28S/25S ribosomal RNA [K01982]
126663106: large subunit 28S/25S ribosomal RNA [K01982]
126663107: large subunit 28S/25S ribosomal RNA [K01982]
126663108: large subunit 28S/25S ribosomal RNA [K01982]
126663109: large subunit 28S/25S ribosomal RNA [K01982]
126663111: large subunit 28S/25S ribosomal RNA [K01982]
126663112: large subunit 28S/25S ribosomal RNA [K01982]
126663127: large subunit 28S/25S ribosomal RNA [K01982]
126663128: large subunit 28S/25S ribosomal RNA [K01982]
126663129: large subunit 28S/25S ribosomal RNA [K01982]
126663131: large subunit 28S/25S ribosomal RNA [K01982]
126663132: large subunit 28S/25S ribosomal RNA [K01982]
126663133: large subunit 28S/25S ribosomal RNA [K01982]
126663134: large subunit 28S/25S ribosomal RNA [K01982]
126663152: large subunit 28S/25S ribosomal RNA [K01982]
126663153: large subunit 28S/25S ribosomal RNA [K01982]
126663154: large subunit 28S/25S ribosomal RNA [K01982]
126663155: large subunit 28S/25S ribosomal RNA [K01982]
126663156: large subunit 28S/25S ribosomal RNA [K01982]
126663157: large subunit 28S/25S ribosomal RNA [K01982]
126663158: large subunit 28S/25S ribosomal RNA [K01982]
126663159: large subunit 28S/25S ribosomal RNA [K01982]
126663175: large subunit 28S/25S ribosomal RNA [K01982]
126663177: large subunit 28S/25S ribosomal RNA [K01982]
126663178: large subunit 28S/25S ribosomal RNA [K01982]
126663179: large subunit 28S/25S ribosomal RNA [K01982]
126663180: large subunit 28S/25S ribosomal RNA [K01982]
126663181: large subunit 28S/25S ribosomal RNA [K01982]
126663183: large subunit 28S/25S ribosomal RNA [K01982]
126663200: large subunit 28S/25S ribosomal RNA [K01982]
126663201: large subunit 28S/25S ribosomal RNA [K01982]
126663202: large subunit 28S/25S ribosomal RNA [K01982]
126663203: large subunit 28S/25S ribosomal RNA [K01982]
126663204: large subunit 28S/25S ribosomal RNA [K01982]
126663205: large subunit 28S/25S ribosomal RNA [K01982]
126663206: large subunit 28S/25S ribosomal RNA [K01982]
126663221: large subunit 28S/25S ribosomal RNA [K01982]
126663223: large subunit 28S/25S ribosomal RNA [K01982]
126663224: large subunit 28S/25S ribosomal RNA [K01982]
126663225: large subunit 28S/25S ribosomal RNA [K01982]
126663226: large subunit 28S/25S ribosomal RNA [K01982]
126663227: large subunit 28S/25S ribosomal RNA [K01982]
126663228: large subunit 28S/25S ribosomal RNA [K01982]
126663243: large subunit 28S/25S ribosomal RNA [K01982]
126663245: large subunit 28S/25S ribosomal RNA [K01982]
126663247: large subunit 28S/25S ribosomal RNA [K01982]
126663248: large subunit 28S/25S ribosomal RNA [K01982]
126663249: large subunit 28S/25S ribosomal RNA [K01982]
126663250: large subunit 28S/25S ribosomal RNA [K01982]
126663263: large subunit 28S/25S ribosomal RNA [K01982]
126663264: large subunit 28S/25S ribosomal RNA [K01982]
126663266: large subunit 28S/25S ribosomal RNA [K01982]
126663267: large subunit 28S/25S ribosomal RNA [K01982]
126663268: large subunit 28S/25S ribosomal RNA [K01982]
126663269: large subunit 28S/25S ribosomal RNA [K01982]
126663284: large subunit 28S/25S ribosomal RNA [K01982]
126663286: large subunit 28S/25S ribosomal RNA [K01982]
126663287: large subunit 28S/25S ribosomal RNA [K01982]
126663288: large subunit 28S/25S ribosomal RNA [K01982]
126663289: large subunit 28S/25S ribosomal RNA [K01982]
126663290: large subunit 28S/25S ribosomal RNA [K01982]
126663304: large subunit 28S/25S ribosomal RNA [K01982]
126663305: large subunit 28S/25S ribosomal RNA [K01982]
126663306: large subunit 28S/25S ribosomal RNA [K01982]
126663307: large subunit 28S/25S ribosomal RNA [K01982]
126663308: large subunit 28S/25S ribosomal RNA [K01982]
126663309: large subunit 28S/25S ribosomal RNA [K01982]
126663310: large subunit 28S/25S ribosomal RNA [K01982]
126663311: large subunit 28S/25S ribosomal RNA [K01982]
126663313: large subunit 28S/25S ribosomal RNA [K01982]
126663314: large subunit 28S/25S ribosomal RNA [K01982]
126663315: large subunit 28S/25S ribosomal RNA [K01982]
126663316: large subunit 28S/25S ribosomal RNA [K01982]
126663317: large subunit 28S/25S ribosomal RNA [K01982]
126663318: large subunit 28S/25S ribosomal RNA [K01982]
126663319: large subunit 28S/25S ribosomal RNA [K01982]
126663320: large subunit 28S/25S ribosomal RNA [K01982]
126663321: large subunit 28S/25S ribosomal RNA [K01982]
126663323: large subunit 28S/25S ribosomal RNA [K01982]
126663325: large subunit 28S/25S ribosomal RNA [K01982]
126663326: large subunit 28S/25S ribosomal RNA [K01982]
126663327: large subunit 28S/25S ribosomal RNA [K01982]
126663329: large subunit 28S/25S ribosomal RNA [K01982]
126663330: large subunit 28S/25S ribosomal RNA [K01982]
126663331: large subunit 28S/25S ribosomal RNA [K01982]
126663332: large subunit 28S/25S ribosomal RNA [K01982]
126663333: large subunit 28S/25S ribosomal RNA [K01982]
126663334: large subunit 28S/25S ribosomal RNA [K01982]
126663335: large subunit 28S/25S ribosomal RNA [K01982]
126663392: large subunit 28S/25S ribosomal RNA [K01982]
126663393: large subunit 28S/25S ribosomal RNA [K01982]
126663394: large subunit 28S/25S ribosomal RNA [K01982]
126663396: large subunit 28S/25S ribosomal RNA [K01982]
126663397: large subunit 28S/25S ribosomal RNA [K01982]
126663398: large subunit 28S/25S ribosomal RNA [K01982]
126663410: large subunit 28S/25S ribosomal RNA [K01982]
126663411: large subunit 28S/25S ribosomal RNA [K01982]
126663413: large subunit 28S/25S ribosomal RNA [K01982]
126663414: large subunit 28S/25S ribosomal RNA [K01982]
126663415: large subunit 28S/25S ribosomal RNA [K01982]
126663416: large subunit 28S/25S ribosomal RNA [K01982]
126663429: large subunit 28S/25S ribosomal RNA [K01982]
126663430: large subunit 28S/25S ribosomal RNA [K01982]
126663431: large subunit 28S/25S ribosomal RNA [K01982]
126663433: large subunit 28S/25S ribosomal RNA [K01982]
126663434: large subunit 28S/25S ribosomal RNA [K01982]
126663448: large subunit 28S/25S ribosomal RNA [K01982]
126663449: large subunit 28S/25S ribosomal RNA [K01982]
126663450: large subunit 28S/25S ribosomal RNA [K01982]
126663452: large subunit 28S/25S ribosomal RNA [K01982]
126663453: large subunit 28S/25S ribosomal RNA [K01982]
126663454: large subunit 28S/25S ribosomal RNA [K01982]
126663467: large subunit 28S/25S ribosomal RNA [K01982]
126663468: large subunit 28S/25S ribosomal RNA [K01982]
126663469: large subunit 28S/25S ribosomal RNA [K01982]
126663471: large subunit 28S/25S ribosomal RNA [K01982]
126663472: large subunit 28S/25S ribosomal RNA [K01982]
126663474: large subunit 28S/25S ribosomal RNA [K01982]
126663485: large subunit 28S/25S ribosomal RNA [K01982]
126663486: large subunit 28S/25S ribosomal RNA [K01982]
126663487: large subunit 28S/25S ribosomal RNA [K01982]
126663488: large subunit 28S/25S ribosomal RNA [K01982]
126663502: large subunit 28S/25S ribosomal RNA [K01982]
126663503: large subunit 28S/25S ribosomal RNA [K01982]
126663504: large subunit 28S/25S ribosomal RNA [K01982]
126663506: large subunit 28S/25S ribosomal RNA [K01982]
126663507: large subunit 28S/25S ribosomal RNA [K01982]
126663508: large subunit 28S/25S ribosomal RNA [K01982]
126663519: large subunit 28S/25S ribosomal RNA [K01982]
126663520: large subunit 28S/25S ribosomal RNA [K01982]
126663521: large subunit 28S/25S ribosomal RNA [K01982]
126663522: large subunit 28S/25S ribosomal RNA [K01982]
126663524: large subunit 28S/25S ribosomal RNA [K01982]
126663535: large subunit 28S/25S ribosomal RNA [K01982]
126663536: large subunit 28S/25S ribosomal RNA [K01982]
126663537: large subunit 28S/25S ribosomal RNA [K01982]
126663539: large subunit 28S/25S ribosomal RNA [K01982]
126663541: large subunit 28S/25S ribosomal RNA [K01982]
126663552: large subunit 28S/25S ribosomal RNA [K01982]
126663553: large subunit 28S/25S ribosomal RNA [K01982]
126663554: large subunit 28S/25S ribosomal RNA [K01982]
126663555: large subunit 28S/25S ribosomal RNA [K01982]
126663556: large subunit 28S/25S ribosomal RNA [K01982]
126663567: large subunit 28S/25S ribosomal RNA [K01982]
126663569: large subunit 28S/25S ribosomal RNA [K01982]
126663570: large subunit 28S/25S ribosomal RNA [K01982]
126663571: large subunit 28S/25S ribosomal RNA [K01982]
126663572: large subunit 28S/25S ribosomal RNA [K01982]
126663573: large subunit 28S/25S ribosomal RNA [K01982]
126663574: large subunit 28S/25S ribosomal RNA [K01982]
126663575: large subunit 28S/25S ribosomal RNA [K01982]
126663576: large subunit 28S/25S ribosomal RNA [K01982]
126663577: large subunit 28S/25S ribosomal RNA [K01982]
126663578: large subunit 28S/25S ribosomal RNA [K01982]
126663580: large subunit 28S/25S ribosomal RNA [K01982]
126663581: large subunit 28S/25S ribosomal RNA [K01982]
126663582: large subunit 28S/25S ribosomal RNA [K01982]
126663583: large subunit 28S/25S ribosomal RNA [K01982]
126663584: large subunit 28S/25S ribosomal RNA [K01982]
126663585: large subunit 28S/25S ribosomal RNA [K01982]
126663586: large subunit 28S/25S ribosomal RNA [K01982]
126663587: large subunit 28S/25S ribosomal RNA [K01982]
126663588: large subunit 28S/25S ribosomal RNA [K01982]
126663589: large subunit 28S/25S ribosomal RNA [K01982]
126663591: large subunit 28S/25S ribosomal RNA [K01982]
126663593: large subunit 28S/25S ribosomal RNA [K01982]
126663594: large subunit 28S/25S ribosomal RNA [K01982]
126663595: large subunit 28S/25S ribosomal RNA [K01982]
126663596: large subunit 28S/25S ribosomal RNA [K01982]
126663597: large subunit 28S/25S ribosomal RNA [K01982]
126663598: large subunit 28S/25S ribosomal RNA [K01982]
126663599: large subunit 28S/25S ribosomal RNA [K01982]
126663652: large subunit 28S/25S ribosomal RNA [K01982]
126663653: large subunit 28S/25S ribosomal RNA [K01982]
126663654: large subunit 28S/25S ribosomal RNA [K01982]
126663655: large subunit 28S/25S ribosomal RNA [K01982]
126663667: large subunit 28S/25S ribosomal RNA [K01982]
126663668: large subunit 28S/25S ribosomal RNA [K01982]
126663669: large subunit 28S/25S ribosomal RNA [K01982]
126663670: large subunit 28S/25S ribosomal RNA [K01982]
126663680: large subunit 28S/25S ribosomal RNA [K01982]
126663681: large subunit 28S/25S ribosomal RNA [K01982]
126663682: large subunit 28S/25S ribosomal RNA [K01982]
126663683: large subunit 28S/25S ribosomal RNA [K01982]
126663693: large subunit 28S/25S ribosomal RNA [K01982]
126663694: large subunit 28S/25S ribosomal RNA [K01982]
126663695: large subunit 28S/25S ribosomal RNA [K01982]
126663696: large subunit 28S/25S ribosomal RNA [K01982]
126663705: large subunit 28S/25S ribosomal RNA [K01982]
126663707: large subunit 28S/25S ribosomal RNA [K01982]
126663708: large subunit 28S/25S ribosomal RNA [K01982]
126663716: large subunit 28S/25S ribosomal RNA [K01982]
126663722: large subunit 28S/25S ribosomal RNA [K01982]
126663726: large subunit 28S/25S ribosomal RNA [K01982]
126663727: large subunit 28S/25S ribosomal RNA [K01982]
126663728: large subunit 28S/25S ribosomal RNA [K01982]
126663735: large subunit 28S/25S ribosomal RNA [K01982]
126663737: large subunit 28S/25S ribosomal RNA [K01982]
126663738: large subunit 28S/25S ribosomal RNA [K01982]
126663745: large subunit 28S/25S ribosomal RNA [K01982]
126663746: large subunit 28S/25S ribosomal RNA [K01982]
126663753: large subunit 28S/25S ribosomal RNA [K01982]
126663754: large subunit 28S/25S ribosomal RNA [K01982]
126663755: large subunit 28S/25S ribosomal RNA [K01982]
126663767: large subunit 28S/25S ribosomal RNA [K01982]
126663768: large subunit 28S/25S ribosomal RNA [K01982]
126663769: large subunit 28S/25S ribosomal RNA [K01982]
126663770: large subunit 28S/25S ribosomal RNA [K01982]
126663771: large subunit 28S/25S ribosomal RNA [K01982]
126663772: large subunit 28S/25S ribosomal RNA [K01982]
126663773: large subunit 28S/25S ribosomal RNA [K01982]
126663774: large subunit 28S/25S ribosomal RNA [K01982]
126663775: large subunit 28S/25S ribosomal RNA [K01982]
126663777: large subunit 28S/25S ribosomal RNA [K01982]
126663779: large subunit 28S/25S ribosomal RNA [K01982]
126663780: large subunit 28S/25S ribosomal RNA [K01982]
126663781: large subunit 28S/25S ribosomal RNA [K01982]
126663782: large subunit 28S/25S ribosomal RNA [K01982]
126663783: large subunit 28S/25S ribosomal RNA [K01982]
126663784: large subunit 28S/25S ribosomal RNA [K01982]
126663785: large subunit 28S/25S ribosomal RNA [K01982]
126663786: large subunit 28S/25S ribosomal RNA [K01982]
126663787: large subunit 28S/25S ribosomal RNA [K01982]
126663789: large subunit 28S/25S ribosomal RNA [K01982]
126663790: large subunit 28S/25S ribosomal RNA [K01982]
126663791: large subunit 28S/25S ribosomal RNA [K01982]
126663792: large subunit 28S/25S ribosomal RNA [K01982]
126663793: large subunit 28S/25S ribosomal RNA [K01982]
126663795: large subunit 28S/25S ribosomal RNA [K01982]
126663796: large subunit 28S/25S ribosomal RNA [K01982]
126663797: large subunit 28S/25S ribosomal RNA [K01982]
126663850: large subunit 28S/25S ribosomal RNA [K01982]
126663851: large subunit 28S/25S ribosomal RNA [K01982]
126663857: large subunit 28S/25S ribosomal RNA [K01982]
126663859: large subunit 28S/25S ribosomal RNA [K01982]
126663868: large subunit 28S/25S ribosomal RNA [K01982]
126663935: large subunit 28S/25S ribosomal RNA [K01982]
126663939: large subunit 28S/25S ribosomal RNA [K01982]
126663943: large subunit 28S/25S ribosomal RNA [K01982]
126663944: large subunit 28S/25S ribosomal RNA [K01982]
126663946: large subunit 28S/25S ribosomal RNA [K01982]
126663947: large subunit 28S/25S ribosomal RNA [K01982]
126663948: large subunit 28S/25S ribosomal RNA [K01982]
126663949: large subunit 28S/25S ribosomal RNA [K01982]
126663950: large subunit 28S/25S ribosomal RNA [K01982]
126663952: large subunit 28S/25S ribosomal RNA [K01982]
126663953: large subunit 28S/25S ribosomal RNA [K01982]
126663954: large subunit 28S/25S ribosomal RNA [K01982]
126663955: large subunit 28S/25S ribosomal RNA [K01982]
126663956: large subunit 28S/25S ribosomal RNA [K01982]
126663958: large subunit 28S/25S ribosomal RNA [K01982]
126663959: large subunit 28S/25S ribosomal RNA [K01982]
126663960: large subunit 28S/25S ribosomal RNA [K01982]
126663961: large subunit 28S/25S ribosomal RNA [K01982]
126663962: large subunit 28S/25S ribosomal RNA [K01982]
126663963: large subunit 28S/25S ribosomal RNA [K01982]
126663964: large subunit 28S/25S ribosomal RNA [K01982]
126663965: large subunit 28S/25S ribosomal RNA [K01982]
126663966: large subunit 28S/25S ribosomal RNA [K01982]
126663967: large subunit 28S/25S ribosomal RNA [K01982]
126663969: large subunit 28S/25S ribosomal RNA [K01982]
126663970: large subunit 28S/25S ribosomal RNA [K01982]
126663971: large subunit 28S/25S ribosomal RNA [K01982]
126663972: large subunit 28S/25S ribosomal RNA [K01982]
126664022: large subunit 28S/25S ribosomal RNA [K01982]
126664023: large subunit 28S/25S ribosomal RNA [K01982]
126664024: large subunit 28S/25S ribosomal RNA [K01982]
126664025: large subunit 28S/25S ribosomal RNA [K01982]
126664026: large subunit 28S/25S ribosomal RNA [K01982]
126664028: large subunit 28S/25S ribosomal RNA [K01982]
126664029: large subunit 28S/25S ribosomal RNA [K01982]
126664030: large subunit 28S/25S ribosomal RNA [K01982]
126664031: large subunit 28S/25S ribosomal RNA [K01982]
126664032: large subunit 28S/25S ribosomal RNA [K01982]
126664033: large subunit 28S/25S ribosomal RNA [K01982]
126664034: large subunit 28S/25S ribosomal RNA [K01982]
126664035: large subunit 28S/25S ribosomal RNA [K01982]
126664036: large subunit 28S/25S ribosomal RNA [K01982]
126664037: large subunit 28S/25S ribosomal RNA [K01982]
126664039: large subunit 28S/25S ribosomal RNA [K01982]
126664040: large subunit 28S/25S ribosomal RNA [K01982]
126664041: large subunit 28S/25S ribosomal RNA [K01982]
126664042: large subunit 28S/25S ribosomal RNA [K01982]
126664086: large subunit 28S/25S ribosomal RNA [K01982]
126664087: large subunit 28S/25S ribosomal RNA [K01982]
126664088: large subunit 28S/25S ribosomal RNA [K01982]
126664090: large subunit 28S/25S ribosomal RNA [K01982]
126664091: large subunit 28S/25S ribosomal RNA [K01982]
126664092: large subunit 28S/25S ribosomal RNA [K01982]
126664093: large subunit 28S/25S ribosomal RNA [K01982]
126664094: large subunit 28S/25S ribosomal RNA [K01982]
126664096: large subunit 28S/25S ribosomal RNA [K01982]
126664097: large subunit 28S/25S ribosomal RNA [K01982]
126664098: large subunit 28S/25S ribosomal RNA [K01982]
126664099: large subunit 28S/25S ribosomal RNA [K01982]
126664142: large subunit 28S/25S ribosomal RNA [K01982]
126664143: large subunit 28S/25S ribosomal RNA [K01982]
126664144: large subunit 28S/25S ribosomal RNA [K01982]
126664145: large subunit 28S/25S ribosomal RNA [K01982]
126664146: large subunit 28S/25S ribosomal RNA [K01982]
126664148: large subunit 28S/25S ribosomal RNA [K01982]
126664149: large subunit 28S/25S ribosomal RNA [K01982]
126664150: large subunit 28S/25S ribosomal RNA [K01982]
126664151: large subunit 28S/25S ribosomal RNA [K01982]
126664152: large subunit 28S/25S ribosomal RNA [K01982]
126664154: large subunit 28S/25S ribosomal RNA [K01982]
126664187: large subunit 28S/25S ribosomal RNA [K01982]
126664190: large subunit 28S/25S ribosomal RNA [K01982]
126664191: large subunit 28S/25S ribosomal RNA [K01982]
126664192: large subunit 28S/25S ribosomal RNA [K01982]
126664193: large subunit 28S/25S ribosomal RNA [K01982]
126664194: large subunit 28S/25S ribosomal RNA [K01982]
126664195: large subunit 28S/25S ribosomal RNA [K01982]
126664196: large subunit 28S/25S ribosomal RNA [K01982]
126664197: large subunit 28S/25S ribosomal RNA [K01982]
126664198: large subunit 28S/25S ribosomal RNA [K01982]
126664199: large subunit 28S/25S ribosomal RNA [K01982]
126664201: large subunit 28S/25S ribosomal RNA [K01982]
126664202: large subunit 28S/25S ribosomal RNA [K01982]
126664203: large subunit 28S/25S ribosomal RNA [K01982]
126664204: large subunit 28S/25S ribosomal RNA [K01982]
126664205: large subunit 28S/25S ribosomal RNA [K01982]
126670867: large subunit 28S/25S ribosomal RNA [K01982]
126679625: large subunit 28S/25S ribosomal RNA [K01982]
126654248: 5.8S ribosomal RNA [K01986]
126654319: 5.8S ribosomal RNA [K01986]
126654327: 5.8S ribosomal RNA [K01986]
126654329: 5.8S ribosomal RNA [K01986]
126658883: 5.8S ribosomal RNA [K01986]
126662555: 5.8S ribosomal RNA [K01986]
126662576: 5.8S ribosomal RNA [K01986]
126662678: 5.8S ribosomal RNA [K01986]
126662689: 5.8S ribosomal RNA [K01986]
126662697: 5.8S ribosomal RNA [K01986]
126662729: 5.8S ribosomal RNA [K01986]
126662775: 5.8S ribosomal RNA [K01986]
126662783: 5.8S ribosomal RNA [K01986]
126662788: 5.8S ribosomal RNA [K01986]
126662825: 5.8S ribosomal RNA [K01986]
126662923: 5.8S ribosomal RNA [K01986]
126662945: 5.8S ribosomal RNA [K01986]
126662959: 5.8S ribosomal RNA [K01986]
126663018: 5.8S ribosomal RNA [K01986]
126663029: 5.8S ribosomal RNA [K01986]
126663075: 5.8S ribosomal RNA [K01986]
126663086: 5.8S ribosomal RNA [K01986]
126663118: 5.8S ribosomal RNA [K01986]
126663160: 5.8S ribosomal RNA [K01986]
126663272: 5.8S ribosomal RNA [K01986]
126663312: 5.8S ribosomal RNA [K01986]
126663338: 5.8S ribosomal RNA [K01986]
126663355: 5.8S ribosomal RNA [K01986]
126663358: 5.8S ribosomal RNA [K01986]
126663437: 5.8S ribosomal RNA [K01986]
126663440: 5.8S ribosomal RNA [K01986]
126663451: 5.8S ribosomal RNA [K01986]
126663455: 5.8S ribosomal RNA [K01986]
126663512: 5.8S ribosomal RNA [K01986]
126663559: 5.8S ribosomal RNA [K01986]
126663560: 5.8S ribosomal RNA [K01986]
126663579: 5.8S ribosomal RNA [K01986]
126663610: 5.8S ribosomal RNA [K01986]
126663611: 5.8S ribosomal RNA [K01986]
126663619: 5.8S ribosomal RNA [K01986]
126663620: 5.8S ribosomal RNA [K01986]
126663674: 5.8S ribosomal RNA [K01986]
126663699: 5.8S ribosomal RNA [K01986]
126663701: 5.8S ribosomal RNA [K01986]
126663710: 5.8S ribosomal RNA [K01986]
126663748: 5.8S ribosomal RNA [K01986]
126663816: 5.8S ribosomal RNA [K01986]
126663817: 5.8S ribosomal RNA [K01986]
126663852: 5.8S ribosomal RNA [K01986]
126663957: 5.8S ribosomal RNA [K01986]
126663973: 5.8S ribosomal RNA [K01986]
126663983: 5.8S ribosomal RNA [K01986]
126663985: 5.8S ribosomal RNA [K01986]
126664057: 5.8S ribosomal RNA [K01986]
126664074: 5.8S ribosomal RNA [K01986]
126664113: 5.8S ribosomal RNA [K01986]
126664159: 5.8S ribosomal RNA [K01986]
126679624: 5.8S ribosomal RNA [K01986]
126655090: casein kinase II subunit alpha-2 [K03097; EC 2.7.11.1]
126686547: putative casein kinase II subunit beta-4 [K03115]
126678935: translation initiation factor 6 [K03264]
126685965: probable ribonuclease P\/MRP protein subunit POP5 [K03537; EC 3.1.26.5]
126677142: ribonuclease MRP protein subunit POP4 [K03538; EC 3.1.26.5]
126665480: protein GAMETOPHYTE DEFECTIVE 1 [K03539; EC 3.1.26.5]
126674849: uncharacterized protein LOC126674849 [K07178; EC 2.7.11.1]
126681139: uncharacterized protein LOC126681139 [K07178; EC 2.7.11.1]
126688325: serine\/threonine-protein kinase rio2 [K07179; EC 2.7.11.1]
126678078: 60S ribosomal export protein NMD3 [K07562]
126671562: RNA 3'-terminal phosphate cyclase-like protein [K11108]
126655921: H/ACA ribonucleoprotein complex subunit 1 [K11128]
126686977: H/ACA ribonucleoprotein complex subunit 2 [K11129]
126655830: H/ACA ribonucleoprotein complex subunit 3 [K11130]
126677965: RNA-binding protein NOB1 [K11883]
126682195: 5'-3' exoribonuclease 3 isoform X1 [K12619; EC 3.1.13.-]
126686680: 5'-3' exoribonuclease 3-like isoform X3 [K12619; EC 3.1.13.-]
126670424: oligoribonuclease [K13288; EC 3.1.-.-]
126671301: exportin-1 [K14290]
126656331: N-acetyltransferase 10 [K14521; EC 2.3.1.-]
126656019: ribosome assembly protein 1 [K14536; EC 3.6.5.-]
126668004: nuclear GTP-binding protein [K14537]
126673595: large subunit GTPase 1 [K14539; EC 3.6.1.-]
126677694: U3 small nucleolar RNA-associated protein 22 [K14544]
126677506: ribosomal RNA-processing protein 7 [K14545]
126654170: U3 small nucleolar RNA-associated protein 4 [K14548]
126660034: U3 small nucleolar RNA-associated protein 15 [K14549]
126674710: U3 small nucleolar RNA-associated protein 10 [K14550]
126668808: NET1-associated nuclear protein 1 (U3 small nucleolar RNA-associated protein 17) [K14552]
126688260: U3 small nucleolar RNA-associated protein 18 [K14553]
126669091: U3 small nucleolar RNA-associated protein 21 [K14554]
126673945: U3 small nucleolar RNA-associated protein 13 [K14555]
126677138: U3 small nucleolar RNA-associated protein 12 [K14556]
126665322: U3 small nucleolar RNA-associated protein 6 [K14557]
126681325: periodic tryptophan protein 2 [K14558]
126674263: U3 small nucleolar RNA-associated protein MPP10 [K14559]
126676858: U3 small nucleolar ribonucleoprotein protein IMP3 [K14560]
126679774: U3 small nucleolar ribonucleoprotein protein IMP4 [K14561]
126673725: rRNA 2'-O-methyltransferase fibrillarin [K14563; EC 2.1.1.-]
126673720: nucleolar protein 56 [K14564]
126680070: U3 small nucleolar RNA-associated protein 24 [K14566]
126685750: U3 small nucleolar RNA-associated protein 14 [K14567]
126666722: uncharacterized protein LOC126666722 [K14568; EC 2.1.1.260]
126676155: uncharacterized protein LOC126676155 [K14568; EC 2.1.1.260]
126655914: ribosome biogenesis protein BMS1 [K14569]
126655803: ribosome biogenesis ATPase [K14571]
126680991: midasin [K14572]
126681245: nucleolar protein 4 [K14573]
126688181: ribosome maturation protein SDO1 [K14574]
126665047: adenylate kinase isoenzyme 6 homolog [K18532; EC 2.7.4.3]
